MapMan bin: Enzyme classification > EC_3 hydrolases > EC_3.2 glycosylase
Species: Lupinus albus
Database: MapMan bin assignment (PLAZA 5.0)
Identifier: 50.3.2
Parent bin: Enzyme classification > EC_3 hydrolases

Genes assigned to this bin (246):
Lalb_Chr00c01g0403631, Lalb_Chr00c01g0403641, Lalb_Chr00c36g0408691, Lalb_Chr01g0001131, Lalb_Chr01g0003261, Lalb_Chr01g0014851, Lalb_Chr01g0015441, Lalb_Chr01g0015451, Lalb_Chr01g0017441, Lalb_Chr01g0017451, Lalb_Chr01g0017581, Lalb_Chr01g0019381, Lalb_Chr01g0019391, Lalb_Chr01g0022111, Lalb_Chr01g0022121, Lalb_Chr01g0022131, Lalb_Chr01g0022151, Lalb_Chr01g0022161, Lalb_Chr01g0022171, Lalb_Chr01g0022181, Lalb_Chr01g0022981, Lalb_Chr01g0023331, Lalb_Chr01g0023791, Lalb_Chr02g0140801, Lalb_Chr02g0141251,
Lalb_Chr02g0146991, Lalb_Chr02g0147161, Lalb_Chr02g0147651, Lalb_Chr02g0148261, Lalb_Chr02g0155371, Lalb_Chr02g0157221, Lalb_Chr02g0157241, Lalb_Chr02g0160451, Lalb_Chr03g0026171, Lalb_Chr03g0026181, Lalb_Chr03g0030221, Lalb_Chr03g0039811, Lalb_Chr04g0248221, Lalb_Chr04g0250801, Lalb_Chr04g0260101, Lalb_Chr04g0260221, Lalb_Chr04g0260881, Lalb_Chr04g0260901, Lalb_Chr04g0260921, Lalb_Chr04g0260941, Lalb_Chr04g0260951, Lalb_Chr04g0260961, Lalb_Chr05g0212551, Lalb_Chr05g0216021, Lalb_Chr05g0216781,
Lalb_Chr05g0219621, Lalb_Chr05g0219801, Lalb_Chr05g0219991, Lalb_Chr05g0223311, Lalb_Chr05g0224571, Lalb_Chr05g0229791, Lalb_Chr06g0161331, Lalb_Chr06g0161341, Lalb_Chr06g0166551, Lalb_Chr06g0167341, Lalb_Chr06g0173921, Lalb_Chr07g0178621, Lalb_Chr07g0179091, Lalb_Chr07g0179641, Lalb_Chr07g0179661, Lalb_Chr07g0179671, Lalb_Chr07g0179681, Lalb_Chr07g0180821, Lalb_Chr07g0182291, Lalb_Chr07g0184721, Lalb_Chr07g0192411, Lalb_Chr07g0192421, Lalb_Chr07g0193671, Lalb_Chr07g0193691, Lalb_Chr07g0193711,
Lalb_Chr07g0193751, Lalb_Chr07g0193801, Lalb_Chr07g0193811, Lalb_Chr07g0193831, Lalb_Chr07g0194681, Lalb_Chr07g0194711, Lalb_Chr07g0194721, Lalb_Chr07g0194731, Lalb_Chr07g0194751, Lalb_Chr07g0194761, Lalb_Chr08g0231401, Lalb_Chr08g0232101, Lalb_Chr08g0232701, Lalb_Chr08g0232931, Lalb_Chr08g0233901, Lalb_Chr08g0238331, Lalb_Chr08g0241271, Lalb_Chr08g0246631, Lalb_Chr09g0321641, Lalb_Chr09g0321651, Lalb_Chr09g0323541, Lalb_Chr09g0325191, Lalb_Chr09g0326311, Lalb_Chr09g0327871, Lalb_Chr09g0328821,
Lalb_Chr09g0328861, Lalb_Chr09g0329691, Lalb_Chr09g0331591, Lalb_Chr09g0332151, Lalb_Chr09g0334911, Lalb_Chr09g0334921, Lalb_Chr10g0091631, Lalb_Chr10g0095931, Lalb_Chr10g0096741, Lalb_Chr10g0097031, Lalb_Chr10g0101521, Lalb_Chr10g0104341, Lalb_Chr10g0104971, Lalb_Chr10g0105611, Lalb_Chr10g0106421, Lalb_Chr11g0063811, Lalb_Chr11g0064051, Lalb_Chr11g0068111, Lalb_Chr11g0068701, Lalb_Chr11g0069221, Lalb_Chr11g0073131, Lalb_Chr11g0073151, Lalb_Chr11g0073171, Lalb_Chr11g0073261, Lalb_Chr11g0073811,
Lalb_Chr11g0074151, Lalb_Chr12g0196131, Lalb_Chr12g0196141, Lalb_Chr12g0198021, Lalb_Chr12g0200261, Lalb_Chr12g0200401, Lalb_Chr12g0201411, Lalb_Chr12g0205321, Lalb_Chr13g0293521, Lalb_Chr13g0299121, Lalb_Chr13g0299351, Lalb_Chr13g0301101, Lalb_Chr13g0301731, Lalb_Chr13g0302301, Lalb_Chr14g0362031, Lalb_Chr14g0363511, Lalb_Chr14g0363521, Lalb_Chr14g0363531, Lalb_Chr14g0363541, Lalb_Chr14g0363551, Lalb_Chr14g0364411, Lalb_Chr14g0369211, Lalb_Chr14g0369601, Lalb_Chr14g0370071, Lalb_Chr14g0370181,
Lalb_Chr14g0370771, Lalb_Chr14g0372351, Lalb_Chr14g0372361, Lalb_Chr14g0372371, Lalb_Chr14g0373781, Lalb_Chr14g0374471, Lalb_Chr15g0077881, Lalb_Chr15g0081191, Lalb_Chr15g0082711, Lalb_Chr15g0083151, Lalb_Chr15g0086791, Lalb_Chr15g0088611, Lalb_Chr15g0089021, Lalb_Chr15g0089251, Lalb_Chr15g0089381, Lalb_Chr15g0089521, Lalb_Chr15g0089531, Lalb_Chr16g0380651, Lalb_Chr16g0384101, Lalb_Chr16g0385121, Lalb_Chr16g0385311, Lalb_Chr16g0385371, Lalb_Chr16g0385541, Lalb_Chr16g0385561, Lalb_Chr16g0385571,
Lalb_Chr16g0392331, Lalb_Chr17g0337541, Lalb_Chr17g0339691, Lalb_Chr17g0339711, Lalb_Chr17g0339721, Lalb_Chr17g0349161, Lalb_Chr17g0349171, Lalb_Chr17g0349181, Lalb_Chr17g0349191, Lalb_Chr17g0349201, Lalb_Chr17g0349211, Lalb_Chr17g0349221, Lalb_Chr17g0349231, Lalb_Chr18g0045391, Lalb_Chr18g0045401, Lalb_Chr18g0045411, Lalb_Chr18g0045631, Lalb_Chr18g0046761, Lalb_Chr18g0046771, Lalb_Chr18g0055401, Lalb_Chr18g0057451, Lalb_Chr18g0057941, Lalb_Chr18g0058191, Lalb_Chr18g0058211, Lalb_Chr18g0058451,
Lalb_Chr18g0059081, Lalb_Chr19g0124641, Lalb_Chr19g0128741, Lalb_Chr19g0128801, Lalb_Chr19g0128811, Lalb_Chr19g0128871, Lalb_Chr19g0128881, Lalb_Chr19g0132021, Lalb_Chr19g0138251, Lalb_Chr19g0138271, Lalb_Chr19g0138281, Lalb_Chr19g0138291, Lalb_Chr19g0139121, Lalb_Chr19g0139731, Lalb_Chr19g0139741, Lalb_Chr20g0114991, Lalb_Chr20g0120031, Lalb_Chr20g0120911, Lalb_Chr20g0121111, Lalb_Chr20g0121181, Lalb_Chr21g0304871, Lalb_Chr21g0306831, Lalb_Chr21g0309291, Lalb_Chr21g0309361, Lalb_Chr21g0317221,
Lalb_Chr21g0317231, Lalb_Chr22g0350961, Lalb_Chr22g0350971, Lalb_Chr22g0352481, Lalb_Chr22g0354011, Lalb_Chr23g0266441, Lalb_Chr23g0268931, Lalb_Chr23g0272271, Lalb_Chr23g0274831, Lalb_Chr23g0278291, Lalb_Chr24g0392991, Lalb_Chr24g0395571, Lalb_Chr24g0396921, Lalb_Chr24g0398991, Lalb_Chr24g0402051, Lalb_Chr24g0402371, Lalb_Chr24g0403161, Lalb_Chr24g0403181, Lalb_Chr25g0279331, Lalb_Chr25g0282991, Lalb_Chr25g0287071
